A KEGG organism pathway
Organism: Gordonia sp. KTR9 (Prokaryotes > Bacteria > Actinomycetota > Gordonia)
Derived from the reference map by orthology, which does not show that the pathway is active here.

Interactions and regulation (reference wiring, genes placed by orthology):
  Key: -> activation, -| inhibition, => induced expression, =| repressed expression, --- binding, -+- dissociation, ..> indirect effect, -/- lost interaction, ... state change.
  KTR9_4301 [nagZ] -| KTR9_2636 [blaI] (indirect effect)
  KTR9_2636 [blaI] =| KTR9_0321 [penP]
  KTR9_0321 [penP] -| beta-Lactam antibiotics
  beta-Lactam antibiotics -| KTR9_3014 [ftsI]
  beta-Lactam antibiotics -> KTR9_2637 [blaR1]
  KTR9_2637 [blaR1] -| KTR9_2636 [blaI]

Genes:
  KTR9_4301: putative beta-glucosidase [K01207; EC 3.2.1.52]
  KTR9_2637: Zn-dependent protease with chaperone function [K02172]
  KTR9_2636: putative transcriptional regulator [K02171]
  KTR9_0321: Beta-lactamase class A [K17836; EC 3.5.2.6]
  KTR9_3014: Peptidoglycan glycosyltransferase [K03587; EC 3.4.16.4]

The pathway described above: beta-Lactam resistance - Gordonia sp. KTR9
KEGG pathway gor01501
Class: Human Diseases > Drug resistance: antimicrobial

Modules complete in this genome:
  beta-Lactam resistance, Bla system (M00627)
